Organism: Mus musculus (translated from human by orthology)
Evidence: text mining, prediction, high-throughput screens or automatic expansion of pathway diagrams; not curated as such by hand

Text-mined or predicted regulation:
- Runx1 regulates transcription of [this gene product] [PAZAR, DoRothEA confidence D; PMID 20019798]
- Transcription factors without a cited paper, each regulates transcription of [this gene product]: Ascl1, Bmal1, Clock, Klf13, Mafg, Pdx1, Smad1, Znf318 [ReMap, DoRothEA confidence D]; Cebpa [JASPAR, PAZAR, DoRothEA confidence C]; Ctcf, Egr1, Esr1, Ets1, Fos, Foxa1, Gata2, Gata3, Hnf4a, Prdm14, Sox2, Stat1, Tfap2c [PAZAR, DoRothEA confidence D]; Lef1 [HOCOMOCO, ReMap, DoRothEA confidence C]

Target: Myo18b
Identifier: E9PV66